Chromatin organisation > chromatin structure > DNA wrapping > histone (H4)
Arabidopsis thaliana, MapMan bin assignment (PLAZA 5.0)

Identifier: 12.1.1.4
Parent bin: Chromatin organisation > chromatin structure > DNA wrapping

Genes assigned to this bin (8):
- AT1G07660 (Histone superfamily protein)
- AT1G07820 (Histone superfamily protein)
- AT3G45930 (Histone superfamily protein)
- AT3G46320 (Histone superfamily protein)
- AT3G53730 (Histone superfamily protein)
- AT5G59690 (Histone superfamily protein)
- AT5G59970 (Histone superfamily protein)
- HIS4 (histone H4)
